LOC104802910 targets
Tarenaya hassleriana, PlantRegMap

Product: protein REVEILLE 1
Method: promoter scan with the factor's binding motif, no further support

Genes with the motif in their promoter (739):
LOC104798447, LOC104798512, LOC104798551, LOC104798587, LOC104798636, LOC104798674, LOC104798713, LOC104798784, LOC104798787, LOC104798789, LOC104798871, LOC104798909, LOC104798937, LOC104798950, LOC104799036, LOC104799053, LOC104799060, LOC104799096, LOC104799141, LOC104799192, LOC104799216, LOC104799326, LOC104799332, LOC104799375, LOC104799516,
LOC104799565, LOC104799631, LOC104799635, LOC104799702, LOC104799705, LOC104799753, LOC104799790, LOC104799821, LOC104799833, LOC104799868, LOC104799871, LOC104799877, LOC104799915, LOC104799939, LOC104800029, LOC104800068, LOC104800075, LOC104800100, LOC104800144, LOC104800163, LOC104800168, LOC104800190, LOC104800194, LOC104800200, LOC104800217,
LOC104800232, LOC104800235, LOC104800241, LOC104800249, LOC104800251, LOC104800324, LOC104800370, LOC104800383, LOC104800414, LOC104800447, LOC104800448, LOC104800493, LOC104800500, LOC104800504, LOC104800514, LOC104800544, LOC104800599, LOC104800623, LOC104800676, LOC104800771, LOC104800849, LOC104800875, LOC104800876, LOC104801047, LOC104801070,
LOC104801164, LOC104801168, LOC104801238, LOC104801239, LOC104801276, LOC104801277, LOC104801287, LOC104801339, LOC104801340, LOC104801411, LOC104801493, LOC104801535, LOC104801612, LOC104801782, LOC104801789, LOC104801814, LOC104801886, LOC104801893, LOC104801998, LOC104802058, LOC104802059, LOC104802082, LOC104802198, LOC104802257, LOC104802282,
LOC104802291, LOC104802342, LOC104802592, LOC104802617, LOC104802622, LOC104802660, LOC104802678, LOC104802729, LOC104802756, LOC104802773, LOC104802794, LOC104802859, LOC104802864, LOC104802875, LOC104802883, LOC104802922, LOC104802952, LOC104802978, LOC104803008, LOC104803016, LOC104803049, LOC104803195, LOC104803226, LOC104803266, LOC104803390,
LOC104803442, LOC104803461, LOC104803520, LOC104803572, LOC104803573, LOC104803668, LOC104803718, LOC104803729, LOC104803745, LOC104803802, LOC104803838, LOC104803844, LOC104803907, LOC104803919, LOC104804011, LOC104804012, LOC104804026, LOC104804027, LOC104804036, LOC104804112, LOC104804150, LOC104804157, LOC104804225, LOC104804259, LOC104804293,
LOC104804356, LOC104804410, LOC104804424, LOC104804529, LOC104804540, LOC104804643, LOC104804651, LOC104804680, LOC104804718, LOC104804720, LOC104804736, LOC104804885, LOC104804886, LOC104804910, LOC104804942, LOC104804943, LOC104804968, LOC104805012, LOC104805103, LOC104805144, LOC104805151, LOC104805152, LOC104805248, LOC104805288, LOC104805303,
LOC104805335, LOC104805403, LOC104805419, LOC104805421, LOC104805422, LOC104805424, LOC104805432, LOC104805441, LOC104805445, LOC104805450, LOC104805515, LOC104805689, LOC104805695, LOC104805762, LOC104805764, LOC104805886, LOC104805891, LOC104805920, LOC104805975, LOC104806034, LOC104806045, LOC104806080, LOC104806194, LOC104806297, LOC104806360,
LOC104806522, LOC104806541, LOC104806593, LOC104806597, LOC104806606, LOC104806641, LOC104806663, LOC104806767, LOC104806777, LOC104806778, LOC104806781, LOC104806795, LOC104806802, LOC104806827, LOC104806863, LOC104806871, LOC104806877, LOC104806920, LOC104806921, LOC104806941, LOC104806944, LOC104807015, LOC104807031, LOC104807058, LOC104807097,
LOC104807109, LOC104807140, LOC104807154, LOC104807186, LOC104807285, LOC104807344, LOC104807389, LOC104807398, LOC104807451, LOC104807482, LOC104807582, LOC104807587, LOC104807595, LOC104807610, LOC104807623, LOC104807634, LOC104807641, LOC104807697, LOC104807698, LOC104807741, LOC104807779, LOC104807840, LOC104807880, LOC104807891, LOC104807915,
LOC104807954, LOC104808032, LOC104808034, LOC104808142, LOC104808172, LOC104808205, LOC104808321, LOC104808379, LOC104808391, LOC104808524, LOC104808529, LOC104808554, LOC104808574, LOC104808616, LOC104808630, LOC104808692, LOC104808761, LOC104808768, LOC104808772, LOC104808799, LOC104808806, LOC104808923, LOC104808924, LOC104809005, LOC104809036,
LOC104809042, LOC104809099, LOC104809110, LOC104809208, LOC104809259, LOC104809271, LOC104809280, LOC104809283, LOC104809327, LOC104809391, LOC104809406, LOC104809412, LOC104809435, LOC104809445, LOC104809450, LOC104809491, LOC104809501, LOC104809524, LOC104809590, LOC104809594, LOC104809599, LOC104809622, LOC104809658, LOC104809671, LOC104809699,
LOC104809740, LOC104809812, LOC104809819, LOC104809896, LOC104809936, LOC104809989, LOC104810015, LOC104810018, LOC104810061, LOC104810110, LOC104810185, LOC104810186, LOC104810211, LOC104810214, LOC104810223, LOC104810225, LOC104810312, LOC104810324, LOC104810334, LOC104810424, LOC104810479, LOC104810510, LOC104810512, LOC104810516, LOC104810558,
LOC104810612, LOC104810625, LOC104810796, LOC104810830, LOC104810864, LOC104810875, LOC104810897, LOC104811014, LOC104811073, LOC104811075, LOC104811116, LOC104811129, LOC104811155, LOC104811156, LOC104811159, LOC104811209, LOC104811242, LOC104811266, LOC104811284, LOC104811359, LOC104811468, LOC104811657, LOC104811750, LOC104811774, LOC104811810,
LOC104811830, LOC104811939, LOC104811944, LOC104811949, LOC104811982, LOC104812073, LOC104812105, LOC104812163, LOC104812226, LOC104812301, LOC104812305, LOC104812313, LOC104812339, LOC104812367, LOC104812429, LOC104812531, LOC104812541, LOC104812594, LOC104812597, LOC104812605, LOC104812612, LOC104812667, LOC104812678, LOC104812782, LOC104812868,
LOC104812892, LOC104812978, LOC104813021, LOC104813048, LOC104813137, LOC104813171, LOC104813182, LOC104813218, LOC104813289, LOC104813364, LOC104813372, LOC104813414, LOC104813445, LOC104813451, LOC104813483, LOC104813487, LOC104813503, LOC104813575, LOC104813581, LOC104813583, LOC104813655, LOC104813684, LOC104813716, LOC104813731, LOC104813751,
LOC104813760, LOC104813795, LOC104813814, LOC104813838, LOC104813876, LOC104813905, LOC104813949, LOC104813968, LOC104814012, LOC104814017, LOC104814131, LOC104814136, LOC104814171, LOC104814233, LOC104814299, LOC104814306, LOC104814343, LOC104814388, LOC104814430, LOC104814474, LOC104814485, LOC104814551, LOC104814580, LOC104814628, LOC104814633,
LOC104814738, LOC104814751, LOC104814783, LOC104814800, LOC104814814, LOC104814838, LOC104814846, LOC104814880, LOC104815044, LOC104815045, LOC104815047, LOC104815096, LOC104815099, LOC104815105, LOC104815116, LOC104815254, LOC104815288, LOC104815308, LOC104815322, LOC104815329, LOC104815343, LOC104815359, LOC104815369, LOC104815536, LOC104815783,
LOC104815818, LOC104815826, LOC104815941, LOC104815942, LOC104815983, LOC104816013, LOC104816033, LOC104816052, LOC104816110, LOC104816190, LOC104816322, LOC104816372, LOC104816393, LOC104816458, LOC104816485, LOC104816494, LOC104816529, LOC104816532, LOC104816533, LOC104816562, LOC104816584, LOC104816585, LOC104816622, LOC104816634, LOC104816639,
LOC104816771, LOC104816777, LOC104816799, LOC104816817, LOC104816832, LOC104816839, LOC104816916, LOC104816990, LOC104817027, LOC104817029, LOC104817039, LOC104817313, LOC104817325, LOC104817366, LOC104817369, LOC104817434, LOC104817437, LOC104817488, LOC104817709, LOC104817853, LOC104817876, LOC104817878, LOC104817917, LOC104817926, LOC104817931,
LOC104817932, LOC104817936, LOC104817979, LOC104817989, LOC104818165, LOC104818180, LOC104818181, LOC104818200, LOC104818226, LOC104818382, LOC104818399, LOC104818411, LOC104818419, LOC104818572, LOC104818605, LOC104818607, LOC104818609, LOC104818611, LOC104818629, LOC104818666, LOC104818680, LOC104818730, LOC104818773, LOC104818774, LOC104818954,
LOC104818970, LOC104819031, LOC104819033, LOC104819048, LOC104819060, LOC104819327, LOC104819368, LOC104819395, LOC104819483, LOC104819505, LOC104819507, LOC104819529, LOC104819539, LOC104819561, LOC104819578, LOC104819628, LOC104819738, LOC104819740, LOC104819774, LOC104819786, LOC104819791, LOC104819796, LOC104819801, LOC104819812, LOC104819884,
LOC104819897, LOC104819898, LOC104819915, LOC104820028, LOC104820029, LOC104820147, LOC104820305, LOC104820317, LOC104820318, LOC104820345, LOC104820414, LOC104820452, LOC104820490, LOC104820495, LOC104820523, LOC104820527, LOC104820634, LOC104820661, LOC104820701, LOC104820722, LOC104820746, LOC104820803, LOC104820804, LOC104820858, LOC104820904,
LOC104821050, LOC104821065, LOC104821066, LOC104821071, LOC104821196, LOC104821328, LOC104821443, LOC104821451, LOC104821478, LOC104821479, LOC104821491, LOC104821525, LOC104821532, LOC104821539, LOC104821574, LOC104821599, LOC104821628, LOC104821658, LOC104821684, LOC104821704, LOC104821756, LOC104821828, LOC104821856, LOC104821875, LOC104821885,
LOC104821939, LOC104821997, LOC104822055, LOC104822067, LOC104822069, LOC104822103, LOC104822123, LOC104822274, LOC104822327, LOC104822345, LOC104822399, LOC104822409, LOC104822433, LOC104822472, LOC104822606, LOC104822654, LOC104822675, LOC104822676, LOC104822707, LOC104822824, LOC104822859, LOC104822913, LOC104822921, LOC104822932, LOC104822943,
LOC104822962, LOC104823022, LOC104823099, LOC104823118, LOC104823142, LOC104823143, LOC104823179, LOC104823180, LOC104823206, LOC104823275, LOC104823276, LOC104823338, LOC104823370, LOC104823376, LOC104823414, LOC104823429, LOC104823434, LOC104823514, LOC104823551, LOC104823569, LOC104823655, LOC104823812, LOC104823813, LOC104823841, LOC104823875,
LOC104823885, LOC104823887, LOC104823922, LOC104823936, LOC104823958, LOC104823993, LOC104824034, LOC104824086, LOC104824235, LOC104824308, LOC104824354, LOC104824368, LOC104824438, LOC104824510, LOC104824624, LOC104824699, LOC104824704, LOC104824748, LOC104824758, LOC104824776, LOC104824931, LOC104825018, LOC104825049, LOC104825057, LOC104825069,
LOC104825106, LOC104825142, LOC104825165, LOC104825180, LOC104825210, LOC104825405, LOC104825462, LOC104825472, LOC104825497, LOC104825511, LOC104825576, LOC104825858, LOC104825859, LOC104825902, LOC104825920, LOC104825959, LOC104825963, LOC104826120, LOC104826121, LOC104826130, LOC104826292, LOC104826367, LOC104826461, LOC104826533, LOC104826536,
LOC104826586, LOC104826601, LOC104826641, LOC104826649, LOC104826755, LOC104826773, LOC104826789, LOC104826803, LOC104826817, LOC104826855, LOC104826901, LOC104826928, LOC104826973, LOC104826985, LOC104827005, LOC104827041, LOC104827044, LOC104827163, LOC104827202, LOC104827273, LOC104827274, LOC104827276, LOC104827281, LOC104827316, LOC104827339,
LOC104827342, LOC104827364, LOC104827367, LOC104827408, LOC104827412, LOC104827420, LOC104827481, LOC104827496, LOC104827511, LOC104827542, LOC104827574, LOC104827642, TRNAC-GCA, TRNAM-CAU
